Heme A biosynthesis in Rickettsia philipii str. 364D

Class: Porphyrin-containing compound metabolism. Proteins placed by automatic annotation (unreviewed entries).

Sub-pathway: heme A from heme O
Step 1 of 1: heme a synthase (EC 1.17.99.9). Genes: ctaA (RSA_01895, H6PSX8)
  Fe(II)-heme o + 2 A + H2O = Fe(II)-heme a + 2 AH2 [RHEA:63388]
